UMP biosynthesis via de novo pathway in Chroococcidiopsis thermalis PCC 7203

Class: Pyrimidine metabolism. Proteins placed by automatic annotation (unreviewed entries).

Sub-pathway: (S)-dihydroorotate from bicarbonate
Step 1 of 3: carbamoyl-phosphate synthase (glutamine-hydrolyzing) (EC 6.3.5.5); glutaminase (EC 3.5.1.2). Genes: carA (Chro_5289, K9U882)
  hydrogencarbonate + L-glutamine + 2 ATP + H2O = carbamoyl phosphate + L-glutamate + 2 ADP + phosphate + 2 H(+) [RHEA:18633]
  L-glutamine + H2O = L-glutamate + NH4(+) [RHEA:15889]
Step 1 of 3: carbamoyl-phosphate synthase (glutamine-hydrolyzing) (EC 6.3.5.5); carbamoyl-phosphate synthase (ammonia) (EC 6.3.4.16). Genes: carB (Chro_2697, K9U150)
  hydrogencarbonate + L-glutamine + 2 ATP + H2O = carbamoyl phosphate + L-glutamate + 2 ADP + phosphate + 2 H(+) [RHEA:18633]
  hydrogencarbonate + NH4(+) + 2 ATP = carbamoyl phosphate + 2 ADP + phosphate + 2 H(+) [RHEA:18029]
Step 2 of 3: aspartate carbamoyltransferase (EC 2.1.3.2). Genes: pyrB (Chro_3464, K9U1F6)
  carbamoyl phosphate + L-aspartate = N-carbamoyl-L-aspartate + phosphate + H(+) [RHEA:20013]

Sub-pathway: orotate from (S)-dihydroorotate (quinone route)
Step 1 of 1: dihydroorotate dehydrogenase (quinone) (EC 1.3.5.2). Genes: pyrD (Chro_4865, K9U606)
  (S)-dihydroorotate + a quinone = orotate + a quinol [RHEA:30187]

Sub-pathway: UMP from orotate
Step 1 of 2: orotate phosphoribosyltransferase (EC 2.4.2.10). Genes: pyrE (Chro_0893, K9TV44)
  orotidine 5'-phosphate + diphosphate = orotate + 5-phospho-alpha-D-ribose 1-diphosphate [RHEA:10380]
Step 2 of 2: orotidine-5'-phosphate decarboxylase (EC 4.1.1.23). Genes: pyrF (Chro_2993, K9U0U8)
  orotidine 5'-phosphate + H(+) = UMP + CO2 [RHEA:11596]
Step 2 of 2: orotidine-5'-phosphate decarboxylase (EC 4.1.1.23); orotate phosphoribosyltransferase (EC 2.4.2.10). Genes: pyrE (Chro_2221, K9U0F5)
  orotidine 5'-phosphate + H(+) = UMP + CO2 [RHEA:11596]
  orotidine 5'-phosphate + diphosphate = orotate + 5-phospho-alpha-D-ribose 1-diphosphate [RHEA:10380]

Not placed at a step:
Other members. Genes: Chro_4406 (K9U4S6)
